Organism: Hypericibacter adhaerens. Proteins placed by automatic annotation (unreviewed entries).

Sub-pathway: N-formimidoyl-L-glutamate from L-histidine
Step 1 of 3: histidine ammonia-lyase (EC 4.3.1.3). Genes: hutH (FRZ61_46570, A0A5J6NAD4)
  L-histidine = trans-urocanate + NH4(+) [RHEA:21232]
Step 2 of 3: urocanate hydratase (EC 4.2.1.49). Genes: hutU (FRZ61_16180, A0A5J6MW44)
  4-imidazolone-5-propanoate = trans-urocanate + H2O [RHEA:13101]
Step 3 of 3: imidazolonepropionase (EC 3.5.2.7). Genes: hutI (FRZ61_16220, A0A5J6MXM4)
  4-imidazolone-5-propanoate + H2O = N-formimidoyl-L-glutamate [RHEA:23660]

Pathway: L-histidine degradation into L-glutamate (amino-acid degradation) in Hypericibacter adhaerens.
